Organism: Citrus clementina
Source: PlantRegMap (part 2 of 4)
Method: promoter scan with the factor's binding motif, no further support

Genes with the motif in their promoter, continued:
Ciclev10016427m.g, Ciclev10008345m.g, Ciclev10013261m.g, Ciclev10025236m.g, Ciclev10030754m.g, Ciclev10001999m.g, Ciclev10007554m.g, Ciclev10015366m.g, Ciclev10013494m.g, Ciclev10005970m.g, Ciclev10033392m.g, Ciclev10019840m.g, Ciclev10004036m.g, Ciclev10033617m.g, Ciclev10031098m.g, Ciclev10031341m.g, Ciclev10013854m.g, Ciclev10010770m.g, Ciclev10028714m.g, Ciclev10000059m.g, Ciclev10003671m.g, Ciclev10031946m.g, Ciclev10012982m.g, Ciclev10018366m.g, Ciclev10013692m.g,
Ciclev10015747m.g, Ciclev10031867m.g, Ciclev10012922m.g, Ciclev10020206m.g, Ciclev10023164m.g, Ciclev10014527m.g, Ciclev10014151m.g, Ciclev10010199m.g, Ciclev10033854m.g, Ciclev10000652m.g, Ciclev10026128m.g, Ciclev10022061m.g, Ciclev10023072m.g, Ciclev10021176m.g, Ciclev10025766m.g, Ciclev10019962m.g, Ciclev10018965m.g, Ciclev10010195m.g, Ciclev10006930m.g, Ciclev10011878m.g, Ciclev10031632m.g, Ciclev10003632m.g, Ciclev10015036m.g, Ciclev10007503m.g, Ciclev10009205m.g,
Ciclev10005823m.g, Ciclev10030491m.g, Ciclev10015143m.g, Ciclev10004724m.g, Ciclev10019866m.g, Ciclev10033356m.g, Ciclev10003220m.g, Ciclev10031320m.g, Ciclev10019211m.g, Ciclev10021507m.g, Ciclev10007467m.g, Ciclev10019779m.g, Ciclev10000281m.g, Ciclev10023109m.g, Ciclev10009953m.g, Ciclev10010488m.g, Ciclev10032134m.g, Ciclev10018599m.g, Ciclev10027751m.g, Ciclev10016456m.g, Ciclev10026783m.g, Ciclev10018770m.g, Ciclev10007884m.g, Ciclev10023738m.g, Ciclev10007634m.g,
Ciclev10019887m.g, Ciclev10019136m.g, Ciclev10023822m.g, Ciclev10012644m.g, Ciclev10011822m.g, Ciclev10004207m.g, Ciclev10015562m.g, Ciclev10004755m.g, Ciclev10021938m.g, Ciclev10002863m.g, Ciclev10015713m.g, Ciclev10020488m.g, Ciclev10028409m.g, Ciclev10028925m.g, Ciclev10017346m.g, Ciclev10016334m.g, Ciclev10009399m.g, Ciclev10021827m.g, Ciclev10018562m.g, Ciclev10033615m.g, Ciclev10000950m.g, Ciclev10027209m.g, Ciclev10025016m.g, Ciclev10020997m.g, Ciclev10027663m.g,
Ciclev10015426m.g, Ciclev10026755m.g, Ciclev10007754m.g, Ciclev10002268m.g, Ciclev10018545m.g, Ciclev10023136m.g, Ciclev10029559m.g, Ciclev10001506m.g, Ciclev10019968m.g, Ciclev10001310m.g, Ciclev10004633m.g, Ciclev10030758m.g, Ciclev10019666m.g, Ciclev10014850m.g, Ciclev10022137m.g, Ciclev10024946m.g, Ciclev10018890m.g, Ciclev10010058m.g, Ciclev10018532m.g, Ciclev10010921m.g, Ciclev10007072m.g, Ciclev10032018m.g, Ciclev10019191m.g, Ciclev10022978m.g, Ciclev10033456m.g,
Ciclev10017708m.g, Ciclev10031289m.g, Ciclev10032171m.g, Ciclev10012740m.g, Ciclev10032913m.g, Ciclev10023016m.g, Ciclev10028700m.g, Ciclev10000123m.g, Ciclev10013386m.g, Ciclev10032289m.g, Ciclev10018050m.g, Ciclev10015386m.g, Ciclev10020365m.g, Ciclev10008839m.g, Ciclev10008337m.g, Ciclev10017602m.g, Ciclev10004027m.g, Ciclev10031286m.g, Ciclev10008665m.g, Ciclev10024508m.g, Ciclev10007544m.g, Ciclev10008382m.g, Ciclev10016530m.g, Ciclev10015678m.g, Ciclev10011937m.g,
Ciclev10027240m.g, Ciclev10028614m.g, Ciclev10001727m.g, Ciclev10021254m.g, Ciclev10022762m.g, Ciclev10005649m.g, Ciclev10005884m.g, Ciclev10006905m.g, Ciclev10027468m.g, Ciclev10010822m.g, Ciclev10030463m.g, Ciclev10006764m.g, Ciclev10009634m.g, Ciclev10028302m.g, Ciclev10027864m.g, Ciclev10005947m.g, Ciclev10019847m.g, Ciclev10033905m.g, Ciclev10014137m.g, Ciclev10016899m.g, Ciclev10010872m.g, Ciclev10025636m.g, Ciclev10010118m.g, Ciclev10023754m.g, Ciclev10019056m.g,
Ciclev10004944m.g, Ciclev10021889m.g, Ciclev10006523m.g, Ciclev10007851m.g, Ciclev10004236m.g, Ciclev10000643m.g, Ciclev10010502m.g, Ciclev10014625m.g, Ciclev10003639m.g, Ciclev10003413m.g, Ciclev10015679m.g, Ciclev10022452m.g, Ciclev10023961m.g, Ciclev10023497m.g, Ciclev10017544m.g, Ciclev10028261m.g, Ciclev10014658m.g, Ciclev10003003m.g, Ciclev10007625m.g, Ciclev10006005m.g, Ciclev10007701m.g, Ciclev10024002m.g, Ciclev10029047m.g, Ciclev10024343m.g, Ciclev10009759m.g,
Ciclev10013126m.g, Ciclev10010163m.g, Ciclev10003263m.g, Ciclev10027975m.g, Ciclev10019395m.g, Ciclev10014023m.g, Ciclev10021459m.g, Ciclev10027184m.g, Ciclev10030008m.g, Ciclev10000316m.g, Ciclev10025501m.g, Ciclev10007074m.g, Ciclev10016942m.g, Ciclev10002036m.g, Ciclev10013625m.g, Ciclev10000693m.g, Ciclev10024390m.g, Ciclev10027780m.g, Ciclev10000585m.g, Ciclev10017793m.g, Ciclev10023009m.g, Ciclev10013894m.g, Ciclev10018546m.g, Ciclev10018710m.g, Ciclev10026188m.g,
Ciclev10010938m.g, Ciclev10004197m.g, Ciclev10012263m.g, Ciclev10023515m.g, Ciclev10026585m.g, Ciclev10019978m.g, Ciclev10000208m.g, Ciclev10019380m.g, Ciclev10000783m.g, Ciclev10029719m.g, Ciclev10002389m.g, Ciclev10028892m.g, Ciclev10020196m.g, Ciclev10023148m.g, Ciclev10006873m.g, Ciclev10016908m.g, Ciclev10032000m.g, Ciclev10030976m.g, Ciclev10018667m.g, Ciclev10017355m.g, Ciclev10026650m.g, Ciclev10007161m.g, Ciclev10013230m.g, Ciclev10033402m.g, Ciclev10024376m.g,
Ciclev10005911m.g, Ciclev10028873m.g, Ciclev10033755m.g, Ciclev10007483m.g, Ciclev10018939m.g, Ciclev10017367m.g, Ciclev10019009m.g, Ciclev10017881m.g, Ciclev10013860m.g, Ciclev10016239m.g, Ciclev10002035m.g, Ciclev10006071m.g, Ciclev10007533m.g, Ciclev10003796m.g, Ciclev10000981m.g, Ciclev10015669m.g, Ciclev10001524m.g, Ciclev10002788m.g, Ciclev10019894m.g, Ciclev10025251m.g, Ciclev10003698m.g, Ciclev10007989m.g, Ciclev10029284m.g, Ciclev10021652m.g, Ciclev10002473m.g,
Ciclev10005479m.g, Ciclev10015229m.g, Ciclev10000928m.g, Ciclev10016821m.g, Ciclev10017149m.g, Ciclev10004986m.g, Ciclev10021205m.g, Ciclev10000992m.g, Ciclev10011891m.g, Ciclev10004422m.g, Ciclev10032012m.g, Ciclev10019329m.g, Ciclev10013508m.g, Ciclev10002337m.g, Ciclev10030589m.g, Ciclev10022969m.g, Ciclev10016958m.g, Ciclev10026574m.g, Ciclev10004048m.g, Ciclev10010617m.g, Ciclev10026993m.g, Ciclev10013329m.g, Ciclev10001170m.g, Ciclev10010608m.g, Ciclev10024590m.g,
Ciclev10014845m.g, Ciclev10020119m.g, Ciclev10028878m.g, Ciclev10001694m.g, Ciclev10025421m.g, Ciclev10024521m.g, Ciclev10011737m.g, Ciclev10013616m.g, Ciclev10009918m.g, Ciclev10009690m.g, Ciclev10027522m.g, Ciclev10033174m.g, Ciclev10021702m.g, Ciclev10015160m.g, Ciclev10020219m.g, Ciclev10001508m.g, Ciclev10017334m.g, Ciclev10013950m.g, Ciclev10010312m.g, Ciclev10010067m.g, Ciclev10008808m.g, Ciclev10016110m.g, Ciclev10031342m.g, Ciclev10018602m.g, Ciclev10026838m.g,
Ciclev10022055m.g, Ciclev10028534m.g, Ciclev10031944m.g, Ciclev10017600m.g, Ciclev10031453m.g, Ciclev10010836m.g, Ciclev10022159m.g, Ciclev10011018m.g, Ciclev10022477m.g, Ciclev10030686m.g, Ciclev10000938m.g, Ciclev10028430m.g, Ciclev10000065m.g, Ciclev10020024m.g, Ciclev10029879m.g, Ciclev10017775m.g, Ciclev10008781m.g, Ciclev10007123m.g, Ciclev10020450m.g, Ciclev10012574m.g, Ciclev10030490m.g, Ciclev10017328m.g, Ciclev10022170m.g, Ciclev10017482m.g, Ciclev10014114m.g,
Ciclev10024977m.g, Ciclev10021083m.g, Ciclev10032559m.g, Ciclev10023876m.g, Ciclev10007897m.g, Ciclev10026615m.g, Ciclev10023949m.g, Ciclev10033280m.g, Ciclev10015752m.g, Ciclev10005849m.g, Ciclev10023388m.g, Ciclev10002029m.g, Ciclev10031026m.g, Ciclev10013408m.g, Ciclev10026888m.g, Ciclev10007737m.g, Ciclev10007066m.g, Ciclev10015898m.g, Ciclev10030185m.g, Ciclev10003277m.g, Ciclev10017152m.g, Ciclev10027024m.g, Ciclev10031367m.g, Ciclev10020411m.g, Ciclev10022144m.g,
Ciclev10026135m.g, Ciclev10033839m.g, Ciclev10018612m.g, Ciclev10017629m.g, Ciclev10022317m.g, Ciclev10020375m.g, Ciclev10027069m.g, Ciclev10010749m.g, Ciclev10003563m.g, Ciclev10017846m.g, Ciclev10010675m.g, Ciclev10023021m.g, Ciclev10002971m.g, Ciclev10027410m.g, Ciclev10027893m.g, Ciclev10020424m.g, Ciclev10010739m.g, Ciclev10004169m.g, Ciclev10031757m.g, Ciclev10030136m.g, Ciclev10031613m.g, Ciclev10026757m.g, Ciclev10028812m.g, Ciclev10027469m.g, Ciclev10011059m.g,
Ciclev10030487m.g, Ciclev10025216m.g, Ciclev10025111m.g, Ciclev10007823m.g, Ciclev10005785m.g, Ciclev10032026m.g, Ciclev10033546m.g, Ciclev10021198m.g, Ciclev10001636m.g, Ciclev10017682m.g, Ciclev10031622m.g, Ciclev10032487m.g, Ciclev10012276m.g, Ciclev10017856m.g, Ciclev10000109m.g, Ciclev10018637m.g, Ciclev10032076m.g, Ciclev10022186m.g, Ciclev10007716m.g, Ciclev10022624m.g, Ciclev10029947m.g, Ciclev10012850m.g, Ciclev10013544m.g, Ciclev10007949m.g, Ciclev10008766m.g,
Ciclev10009817m.g, Ciclev10004021m.g, Ciclev10007254m.g, Ciclev10018177m.g, Ciclev10003704m.g, Ciclev10031290m.g, Ciclev10001407m.g, Ciclev10029147m.g, Ciclev10002897m.g, Ciclev10026994m.g, Ciclev10025304m.g, Ciclev10020867m.g, Ciclev10012243m.g, Ciclev10021287m.g, Ciclev10031004m.g, Ciclev10014935m.g, Ciclev10004877m.g, Ciclev10010761m.g, Ciclev10000062m.g, Ciclev10030163m.g, Ciclev10018452m.g, Ciclev10003541m.g, Ciclev10032618m.g, Ciclev10001968m.g, Ciclev10019541m.g,
Ciclev10003528m.g, Ciclev10031019m.g, Ciclev10007272m.g, Ciclev10009573m.g, Ciclev10022056m.g, Ciclev10014642m.g, Ciclev10018934m.g, Ciclev10014355m.g, Ciclev10027617m.g, Ciclev10006291m.g, Ciclev10018041m.g, Ciclev10007832m.g, Ciclev10031813m.g, Ciclev10031065m.g, Ciclev10021027m.g, Ciclev10013489m.g, Ciclev10015893m.g, Ciclev10020410m.g, Ciclev10018764m.g, Ciclev10000725m.g, Ciclev10004653m.g, Ciclev10009909m.g, Ciclev10012203m.g, Ciclev10032828m.g, Ciclev10010121m.g,
Ciclev10021285m.g, Ciclev10008099m.g, Ciclev10018264m.g, Ciclev10006056m.g, Ciclev10024461m.g, Ciclev10010955m.g, Ciclev10031292m.g, Ciclev10019845m.g, Ciclev10002731m.g, Ciclev10022382m.g, Ciclev10016330m.g, Ciclev10007288m.g, Ciclev10031583m.g, Ciclev10026948m.g, Ciclev10004753m.g, Ciclev10033399m.g, Ciclev10031729m.g, Ciclev10018794m.g, Ciclev10033497m.g, Ciclev10020947m.g, Ciclev10015479m.g, Ciclev10031395m.g, Ciclev10032357m.g, Ciclev10022860m.g, Ciclev10027704m.g,
Ciclev10008263m.g, Ciclev10011119m.g, Ciclev10025278m.g, Ciclev10000008m.g, Ciclev10006406m.g, Ciclev10014990m.g, Ciclev10025327m.g, Ciclev10017642m.g, Ciclev10022371m.g, Ciclev10024227m.g, Ciclev10000263m.g, Ciclev10022604m.g, Ciclev10021714m.g, Ciclev10011668m.g, Ciclev10030276m.g, Ciclev10003959m.g, Ciclev10021699m.g, Ciclev10017437m.g, Ciclev10011132m.g, Ciclev10025622m.g, Ciclev10018691m.g, Ciclev10013090m.g, Ciclev10010950m.g, Ciclev10020794m.g, Ciclev10032212m.g,
Ciclev10030235m.g, Ciclev10004384m.g, Ciclev10005461m.g, Ciclev10027683m.g, Ciclev10008522m.g, Ciclev10028591m.g, Ciclev10016887m.g, Ciclev10020066m.g, Ciclev10018062m.g, Ciclev10016599m.g, Ciclev10003453m.g, Ciclev10003414m.g, Ciclev10005326m.g, Ciclev10001187m.g, Ciclev10010719m.g, Ciclev10013538m.g, Ciclev10028273m.g, Ciclev10018557m.g, Ciclev10027764m.g, Ciclev10022955m.g, Ciclev10023025m.g, Ciclev10030262m.g, Ciclev10027197m.g, Ciclev10000482m.g, Ciclev10023696m.g,
Ciclev10030205m.g, Ciclev10010269m.g, Ciclev10005352m.g, Ciclev10023332m.g, Ciclev10033428m.g, Ciclev10003498m.g, Ciclev10011554m.g, Ciclev10010918m.g, Ciclev10014509m.g, Ciclev10027038m.g, Ciclev10011987m.g, Ciclev10013220m.g, Ciclev10022741m.g, Ciclev10014967m.g, Ciclev10024467m.g, Ciclev10016320m.g, Ciclev10019221m.g, Ciclev10025259m.g, Ciclev10012986m.g, Ciclev10001248m.g, Ciclev10028742m.g, Ciclev10019568m.g, Ciclev10003592m.g, Ciclev10005095m.g, Ciclev10030794m.g,
Ciclev10026201m.g, Ciclev10025601m.g, Ciclev10026907m.g, Ciclev10018243m.g, Ciclev10031260m.g, Ciclev10014746m.g, Ciclev10015851m.g, Ciclev10023077m.g, Ciclev10006670m.g, Ciclev10033091m.g, Ciclev10014295m.g, Ciclev10000538m.g, Ciclev10018141m.g, Ciclev10008215m.g, Ciclev10032867m.g, Ciclev10001043m.g, Ciclev10009574m.g, Ciclev10024788m.g, Ciclev10024938m.g, Ciclev10010021m.g, Ciclev10000341m.g, Ciclev10008593m.g, Ciclev10015378m.g, Ciclev10002964m.g, Ciclev10017066m.g,
Ciclev10012116m.g, Ciclev10027818m.g, Ciclev10010509m.g, Ciclev10016998m.g, Ciclev10013772m.g, Ciclev10025161m.g, Ciclev10019128m.g, Ciclev10030633m.g, Ciclev10004940m.g, Ciclev10000713m.g, Ciclev10008037m.g, Ciclev10012026m.g, Ciclev10016469m.g, Ciclev10032889m.g, Ciclev10001095m.g, Ciclev10027659m.g, Ciclev10015955m.g, Ciclev10018876m.g, Ciclev10014873m.g, Ciclev10002701m.g, Ciclev10003307m.g, Ciclev10007967m.g, Ciclev10015375m.g, Ciclev10017375m.g, Ciclev10011622m.g,
Ciclev10000751m.g, Ciclev10004140m.g, Ciclev10025039m.g, Ciclev10017636m.g, Ciclev10019418m.g, Ciclev10004335m.g, Ciclev10013546m.g, Ciclev10003474m.g, Ciclev10016345m.g, Ciclev10008269m.g, Ciclev10016505m.g, Ciclev10000038m.g, Ciclev10007260m.g, Ciclev10022560m.g, Ciclev10026936m.g, Ciclev10002467m.g, Ciclev10024414m.g, Ciclev10033972m.g, Ciclev10007238m.g, Ciclev10031900m.g, Ciclev10028062m.g, Ciclev10024375m.g, Ciclev10006030m.g, Ciclev10006296m.g, Ciclev10018404m.g,
Ciclev10023940m.g, Ciclev10030207m.g, Ciclev10005981m.g, Ciclev10009422m.g, Ciclev10031031m.g, Ciclev10007187m.g, Ciclev10032926m.g, Ciclev10024822m.g, Ciclev10027064m.g, Ciclev10016889m.g, Ciclev10022934m.g, Ciclev10012586m.g, Ciclev10026527m.g, Ciclev10008098m.g, Ciclev10021400m.g, Ciclev10024325m.g, Ciclev10009622m.g, Ciclev10016806m.g, Ciclev10011268m.g, Ciclev10015630m.g, Ciclev10031012m.g, Ciclev10017720m.g, Ciclev10005417m.g, Ciclev10011605m.g, Ciclev10008447m.g,
Ciclev10030007m.g, Ciclev10010867m.g, Ciclev10033296m.g, Ciclev10002433m.g, Ciclev10017689m.g, Ciclev10015474m.g, Ciclev10010239m.g, Ciclev10010884m.g, Ciclev10026349m.g, Ciclev10010734m.g, Ciclev10004645m.g, Ciclev10029729m.g, Ciclev10018238m.g, Ciclev10000103m.g, Ciclev10003674m.g, Ciclev10025376m.g, Ciclev10014965m.g, Ciclev10013848m.g, Ciclev10025759m.g, Ciclev10020944m.g, Ciclev10013675m.g, Ciclev10015674m.g, Ciclev10030401m.g, Ciclev10001215m.g, Ciclev10010769m.g,
Ciclev10009451m.g, Ciclev10025374m.g, Ciclev10003924m.g, Ciclev10013509m.g, Ciclev10017716m.g, Ciclev10029260m.g, Ciclev10008813m.g, Ciclev10019949m.g, Ciclev10015105m.g, Ciclev10027952m.g, Ciclev10028411m.g, Ciclev10003306m.g, Ciclev10032884m.g, Ciclev10023918m.g, Ciclev10033458m.g, Ciclev10017479m.g, Ciclev10008448m.g, Ciclev10031526m.g, Ciclev10033653m.g, Ciclev10006085m.g, Ciclev10015147m.g, Ciclev10015614m.g, Ciclev10001440m.g, Ciclev10018655m.g, Ciclev10022737m.g,
Ciclev10022299m.g, Ciclev10006807m.g, Ciclev10013437m.g, Ciclev10018760m.g, Ciclev10027399m.g, Ciclev10010555m.g, Ciclev10001214m.g, Ciclev10021755m.g, Ciclev10032244m.g, Ciclev10000984m.g, Ciclev10018482m.g, Ciclev10020573m.g, Ciclev10031727m.g, Ciclev10033710m.g, Ciclev10033641m.g, Ciclev10033010m.g, Ciclev10023632m.g, Ciclev10018744m.g, Ciclev10025862m.g, Ciclev10002301m.g, Ciclev10009135m.g, Ciclev10010806m.g, Ciclev10030778m.g, Ciclev10015746m.g, Ciclev10011127m.g,
Ciclev10004130m.g, Ciclev10005366m.g, Ciclev10009355m.g, Ciclev10017223m.g, Ciclev10033623m.g, Ciclev10000387m.g, Ciclev10024950m.g, Ciclev10016852m.g, Ciclev10004033m.g, Ciclev10015315m.g, Ciclev10013240m.g, Ciclev10027465m.g, Ciclev10010825m.g, Ciclev10001386m.g, Ciclev10021457m.g, Ciclev10031132m.g, Ciclev10007940m.g, Ciclev10011834m.g, Ciclev10020663m.g, Ciclev10021129m.g, Ciclev10012920m.g, Ciclev10003407m.g, Ciclev10019775m.g, Ciclev10028506m.g, Ciclev10033419m.g,
Ciclev10031158m.g, Ciclev10028636m.g, Ciclev10009268m.g, Ciclev10018117m.g, Ciclev10026665m.g, Ciclev10004190m.g, Ciclev10014310m.g, Ciclev10020035m.g, Ciclev10016309m.g, Ciclev10011473m.g, Ciclev10011602m.g, Ciclev10012448m.g, Ciclev10024151m.g, Ciclev10013742m.g, Ciclev10014159m.g, Ciclev10004136m.g, Ciclev10024801m.g, Ciclev10030839m.g, Ciclev10019168m.g, Ciclev10030930m.g, Ciclev10032445m.g, Ciclev10005428m.g, Ciclev10025023m.g, Ciclev10027164m.g, Ciclev10030324m.g,
Ciclev10028398m.g, Ciclev10014630m.g, Ciclev10014785m.g, Ciclev10027145m.g, Ciclev10026852m.g, Ciclev10023098m.g, Ciclev10017915m.g, Ciclev10000702m.g, Ciclev10006235m.g, Ciclev10023824m.g, Ciclev10027570m.g, Ciclev10017117m.g, Ciclev10033003m.g, Ciclev10011588m.g, Ciclev10021576m.g, Ciclev10004022m.g, Ciclev10024370m.g, Ciclev10017765m.g, Ciclev10033479m.g, Ciclev10015966m.g, Ciclev10000941m.g, Ciclev10005358m.g, Ciclev10028758m.g, Ciclev10033904m.g, Ciclev10012640m.g,
Ciclev10001705m.g, Ciclev10013245m.g, Ciclev10005185m.g, Ciclev10021865m.g, Ciclev10030843m.g, Ciclev10002480m.g, Ciclev10015515m.g, Ciclev10029679m.g, Ciclev10004974m.g, Ciclev10008030m.g, Ciclev10011915m.g, Ciclev10005219m.g, Ciclev10021622m.g, Ciclev10009750m.g, Ciclev10032684m.g, Ciclev10003194m.g, Ciclev10015370m.g, Ciclev10001195m.g, Ciclev10027555m.g, Ciclev10024889m.g, Ciclev10001740m.g, Ciclev10004297m.g, Ciclev10027737m.g, Ciclev10025993m.g, Ciclev10028145m.g,
Ciclev10020764m.g, Ciclev10007688m.g, Ciclev10017787m.g, Ciclev10020003m.g, Ciclev10032622m.g, Ciclev10002811m.g, Ciclev10030744m.g, Ciclev10007076m.g, Ciclev10023959m.g, Ciclev10023342m.g, Ciclev10003606m.g, Ciclev10030505m.g, Ciclev10012137m.g, Ciclev10003869m.g, Ciclev10033198m.g, Ciclev10024605m.g, Ciclev10014876m.g, Ciclev10013853m.g, Ciclev10027951m.g, Ciclev10031679m.g, Ciclev10008319m.g, Ciclev10001927m.g, Ciclev10010946m.g, Ciclev10014469m.g, Ciclev10000125m.g,
Ciclev10001415m.g, Ciclev10015481m.g, Ciclev10026328m.g, Ciclev10015659m.g, Ciclev10025451m.g, Ciclev10004498m.g, Ciclev10006741m.g, Ciclev10022117m.g, Ciclev10003131m.g, Ciclev10014141m.g, Ciclev10008863m.g, Ciclev10005631m.g, Ciclev10011545m.g, Ciclev10026935m.g, Ciclev10010459m.g, Ciclev10018709m.g, Ciclev10006588m.g, Ciclev10028776m.g, Ciclev10005127m.g, Ciclev10015010m.g, Ciclev10013199m.g, Ciclev10017873m.g, Ciclev10014243m.g, Ciclev10019165m.g, Ciclev10015773m.g,
Ciclev10030423m.g, Ciclev10003308m.g, Ciclev10030406m.g, Ciclev10005443m.g, Ciclev10025043m.g, Ciclev10017044m.g, Ciclev10033303m.g, Ciclev10010726m.g, Ciclev10007228m.g, Ciclev10024870m.g, Ciclev10016481m.g, Ciclev10014123m.g, Ciclev10025639m.g, Ciclev10007988m.g, Ciclev10005291m.g, Ciclev10030919m.g, Ciclev10001862m.g, Ciclev10017164m.g, Ciclev10025166m.g, Ciclev10024728m.g, Ciclev10019940m.g, Ciclev10023268m.g, Ciclev10027407m.g, Ciclev10006132m.g, Ciclev10030787m.g,
Ciclev10016098m.g, Ciclev10020918m.g, Ciclev10006107m.g, Ciclev10030708m.g, Ciclev10027411m.g, Ciclev10009322m.g, Ciclev10016989m.g, Ciclev10003660m.g, Ciclev10008817m.g, Ciclev10031654m.g, Ciclev10000906m.g, Ciclev10017849m.g, Ciclev10024050m.g, Ciclev10006313m.g, Ciclev10000097m.g, Ciclev10022021m.g, Ciclev10016832m.g, Ciclev10026347m.g, Ciclev10003342m.g, Ciclev10000190m.g, Ciclev10031848m.g, Ciclev10011238m.g, Ciclev10018467m.g, Ciclev10033019m.g, Ciclev10029400m.g,
Ciclev10003996m.g, Ciclev10014035m.g, Ciclev10030755m.g, Ciclev10027236m.g, Ciclev10013938m.g, Ciclev10031324m.g, Ciclev10024815m.g, Ciclev10011487m.g, Ciclev10020618m.g, Ciclev10020391m.g, Ciclev10025893m.g, Ciclev10033029m.g, Ciclev10015826m.g, Ciclev10014735m.g, Ciclev10007212m.g, Ciclev10014068m.g, Ciclev10000570m.g, Ciclev10007904m.g, Ciclev10024453m.g, Ciclev10024480m.g, Ciclev10013725m.g, Ciclev10026919m.g, Ciclev10032448m.g, Ciclev10024049m.g, Ciclev10023705m.g,
Ciclev10030478m.g, Ciclev10003781m.g, Ciclev10004618m.g, Ciclev10000595m.g, Ciclev10014511m.g, Ciclev10029178m.g, Ciclev10003530m.g, Ciclev10023546m.g, Ciclev10017589m.g, Ciclev10000238m.g, Ciclev10027275m.g, Ciclev10029935m.g, Ciclev10006671m.g, Ciclev10013180m.g, Ciclev10005312m.g, Ciclev10025152m.g, Ciclev10033493m.g, Ciclev10020095m.g, Ciclev10019485m.g, Ciclev10014095m.g, Ciclev10021784m.g, Ciclev10006784m.g, Ciclev10033774m.g, Ciclev10001270m.g, Ciclev10008109m.g,
Ciclev10027178m.g, Ciclev10024126m.g, Ciclev10003165m.g, Ciclev10011549m.g, Ciclev10014452m.g, Ciclev10027671m.g, Ciclev10018972m.g, Ciclev10029085m.g, Ciclev10003522m.g, Ciclev10017659m.g, Ciclev10006923m.g, Ciclev10018038m.g, Ciclev10002220m.g, Ciclev10026997m.g, Ciclev10007044m.g, Ciclev10004369m.g, Ciclev10001854m.g, Ciclev10024720m.g, Ciclev10018464m.g, Ciclev10005787m.g, Ciclev10002053m.g, Ciclev10022085m.g, Ciclev10032498m.g, Ciclev10031064m.g, Ciclev10013535m.g,
Ciclev10025644m.g, Ciclev10031869m.g, Ciclev10016633m.g, Ciclev10027229m.g, Ciclev10003769m.g, Ciclev10003110m.g, Ciclev10024523m.g, Ciclev10009999m.g, Ciclev10012332m.g, Ciclev10004535m.g, Ciclev10006209m.g, Ciclev10023285m.g, Ciclev10031846m.g, Ciclev10026409m.g, Ciclev10020318m.g, Ciclev10027208m.g, Ciclev10024041m.g, Ciclev10023715m.g, Ciclev10017950m.g, Ciclev10003312m.g, Ciclev10026377m.g, Ciclev10029652m.g, Ciclev10024374m.g, Ciclev10023529m.g, Ciclev10024448m.g,
Ciclev10025189m.g, Ciclev10019913m.g, Ciclev10014958m.g, Ciclev10025233m.g, Ciclev10021061m.g, Ciclev10033266m.g, Ciclev10003779m.g, Ciclev10030537m.g, Ciclev10026270m.g, Ciclev10006700m.g, Ciclev10022529m.g, Ciclev10007333m.g, Ciclev10013904m.g, Ciclev10019619m.g, Ciclev10030877m.g, Ciclev10017563m.g, Ciclev10001054m.g, Ciclev10028058m.g, Ciclev10005301m.g, Ciclev10031175m.g, Ciclev10001602m.g, Ciclev10016351m.g, Ciclev10028933m.g, Ciclev10003416m.g, Ciclev10033071m.g,
Ciclev10010268m.g, Ciclev10019919m.g, Ciclev10022487m.g, Ciclev10007045m.g, Ciclev10003149m.g, Ciclev10033591m.g, Ciclev10013711m.g, Ciclev10011561m.g, Ciclev10004184m.g, Ciclev10000767m.g, Ciclev10023629m.g, Ciclev10001634m.g, Ciclev10013184m.g, Ciclev10011159m.g, Ciclev10009863m.g, Ciclev10018295m.g, Ciclev10009697m.g, Ciclev10024243m.g, Ciclev10001990m.g, Ciclev10021409m.g, Ciclev10027878m.g, Ciclev10008096m.g, Ciclev10001115m.g, Ciclev10011191m.g, Ciclev10027964m.g,
Ciclev10022410m.g, Ciclev10010074m.g, Ciclev10026439m.g, Ciclev10028715m.g, Ciclev10031831m.g, Ciclev10013413m.g, Ciclev10018615m.g, Ciclev10008965m.g, Ciclev10005192m.g, Ciclev10020092m.g, Ciclev10000179m.g, Ciclev10021108m.g, Ciclev10017416m.g, Ciclev10016099m.g, Ciclev10007354m.g, Ciclev10014740m.g, Ciclev10026787m.g, Ciclev10012197m.g, Ciclev10013307m.g, Ciclev10005544m.g, Ciclev10018485m.g, Ciclev10025334m.g, Ciclev10012908m.g, Ciclev10020412m.g, Ciclev10004156m.g,
Ciclev10014727m.g, Ciclev10024543m.g, Ciclev10026734m.g, Ciclev10021100m.g, Ciclev10002388m.g, Ciclev10003544m.g, Ciclev10024557m.g, Ciclev10018053m.g, Ciclev10002100m.g, Ciclev10032994m.g, Ciclev10033993m.g, Ciclev10011705m.g, Ciclev10002397m.g, Ciclev10014244m.g, Ciclev10000940m.g, Ciclev10022514m.g, Ciclev10028023m.g, Ciclev10013897m.g, Ciclev10015477m.g, Ciclev10028852m.g, Ciclev10025988m.g, Ciclev10014009m.g, Ciclev10031295m.g, Ciclev10008698m.g, Ciclev10004597m.g,
Ciclev10001739m.g, Ciclev10025634m.g, Ciclev10010814m.g, Ciclev10030415m.g, Ciclev10004821m.g, Ciclev10030937m.g, Ciclev10015414m.g, Ciclev10009385m.g, Ciclev10009976m.g, Ciclev10018724m.g, Ciclev10021000m.g, Ciclev10011789m.g, Ciclev10017991m.g, Ciclev10006897m.g, Ciclev10022790m.g, Ciclev10007623m.g, Ciclev10026222m.g, Ciclev10018583m.g, Ciclev10032302m.g, Ciclev10024810m.g, Ciclev10026991m.g, Ciclev10021716m.g, Ciclev10031235m.g, Ciclev10005624m.g, Ciclev10019118m.g,
Ciclev10018742m.g, Ciclev10032611m.g, Ciclev10010780m.g, Ciclev10004230m.g, Ciclev10027226m.g, Ciclev10019565m.g, Ciclev10001154m.g, Ciclev10022256m.g, Ciclev10031011m.g, Ciclev10014015m.g, Ciclev10018028m.g, Ciclev10027922m.g, Ciclev10032313m.g, Ciclev10017698m.g, Ciclev10012184m.g, Ciclev10015968m.g, Ciclev10010697m.g, Ciclev10007933m.g, Ciclev10032806m.g, Ciclev10023001m.g, Ciclev10021529m.g, Ciclev10007131m.g, Ciclev10030437m.g, Ciclev10017903m.g, Ciclev10010305m.g,
Ciclev10019376m.g, Ciclev10032400m.g, Ciclev10033346m.g, Ciclev10024312m.g, Ciclev10025832m.g, Ciclev10018271m.g, Ciclev10001646m.g, Ciclev10010384m.g, Ciclev10033943m.g, Ciclev10030989m.g, Ciclev10016808m.g, Ciclev10020312m.g, Ciclev10001082m.g, Ciclev10031360m.g, Ciclev10007862m.g, Ciclev10025676m.g, Ciclev10007280m.g, Ciclev10014809m.g, Ciclev10033192m.g, Ciclev10028745m.g, Ciclev10011172m.g, Ciclev10005241m.g, Ciclev10005987m.g, Ciclev10018604m.g, Ciclev10005157m.g,
Ciclev10006689m.g, Ciclev10004132m.g, Ciclev10026570m.g, Ciclev10006325m.g, Ciclev10026292m.g, Ciclev10003815m.g, Ciclev10029295m.g, Ciclev10020527m.g, Ciclev10001165m.g, Ciclev10004566m.g, Ciclev10023945m.g, Ciclev10005589m.g, Ciclev10010188m.g, Ciclev10018759m.g, Ciclev10024416m.g, Ciclev10018304m.g, Ciclev10001403m.g, Ciclev10015272m.g, Ciclev10015543m.g, Ciclev10014322m.g, Ciclev10006306m.g, Ciclev10012659m.g, Ciclev10024803m.g, Ciclev10011991m.g, Ciclev10003841m.g,
Ciclev10026339m.g, Ciclev10022655m.g, Ciclev10025235m.g, Ciclev10033869m.g, Ciclev10007249m.g, Ciclev10007798m.g, Ciclev10014134m.g, Ciclev10007317m.g, Ciclev10030063m.g, Ciclev10003918m.g, Ciclev10010969m.g, Ciclev10013512m.g, Ciclev10027454m.g, Ciclev10006089m.g, Ciclev10024502m.g, Ciclev10014450m.g, Ciclev10012720m.g, Ciclev10019878m.g, Ciclev10015883m.g, Ciclev10001528m.g, Ciclev10029385m.g, Ciclev10003929m.g, Ciclev10012006m.g, Ciclev10029021m.g, Ciclev10033778m.g,
Ciclev10001200m.g, Ciclev10017778m.g, Ciclev10027493m.g, Ciclev10019359m.g, Ciclev10004689m.g, Ciclev10030990m.g, Ciclev10009415m.g, Ciclev10006500m.g, Ciclev10009896m.g, Ciclev10033559m.g, Ciclev10026474m.g, Ciclev10015123m.g, Ciclev10008107m.g, Ciclev10017142m.g, Ciclev10014971m.g, Ciclev10023324m.g, Ciclev10026385m.g, Ciclev10028208m.g, Ciclev10015069m.g, Ciclev10030013m.g, Ciclev10029673m.g, Ciclev10024708m.g, Ciclev10011288m.g, Ciclev10001016m.g, Ciclev10014419m.g,
Ciclev10000760m.g, Ciclev10000577m.g, Ciclev10004057m.g, Ciclev10006477m.g, Ciclev10010646m.g, Ciclev10026199m.g, Ciclev10023015m.g, Ciclev10032558m.g, Ciclev10010038m.g, Ciclev10015828m.g, Ciclev10010075m.g, Ciclev10007018m.g, Ciclev10027839m.g, Ciclev10009548m.g, Ciclev10013991m.g, Ciclev10015311m.g, Ciclev10030946m.g, Ciclev10019379m.g, Ciclev10007683m.g, Ciclev10015034m.g, Ciclev10033812m.g, Ciclev10018970m.g, Ciclev10002663m.g, Ciclev10027967m.g, Ciclev10015133m.g,
Ciclev10005535m.g, Ciclev10033572m.g, Ciclev10030644m.g, Ciclev10031873m.g, Ciclev10018581m.g, Ciclev10006087m.g, Ciclev10012089m.g, Ciclev10014942m.g, Ciclev10014280m.g, Ciclev10003374m.g, Ciclev10031371m.g, Ciclev10024245m.g, Ciclev10031477m.g, Ciclev10000136m.g, Ciclev10019956m.g, Ciclev10023952m.g, Ciclev10016768m.g, Ciclev10014596m.g, Ciclev10018880m.g, Ciclev10021374m.g, Ciclev10018477m.g, Ciclev10024320m.g, Ciclev10006503m.g, Ciclev10011337m.g, Ciclev10015936m.g,
Ciclev10010606m.g, Ciclev10027480m.g, Ciclev10017411m.g, Ciclev10019930m.g, Ciclev10010894m.g, Ciclev10026646m.g, Ciclev10010801m.g, Ciclev10031852m.g, Ciclev10018075m.g, Ciclev10004556m.g, Ciclev10013723m.g, Ciclev10031733m.g, Ciclev10018858m.g, Ciclev10030533m.g, Ciclev10019164m.g, Ciclev10005878m.g, Ciclev10026689m.g, Ciclev10017746m.g, Ciclev10023728m.g, Ciclev10004202m.g, Ciclev10000597m.g, Ciclev10019094m.g, Ciclev10013420m.g, Ciclev10030055m.g, Ciclev10003859m.g,
Ciclev10000761m.g, Ciclev10005111m.g, Ciclev10016190m.g, Ciclev10006494m.g, Ciclev10002348m.g, Ciclev10018835m.g, Ciclev10029816m.g, Ciclev10004452m.g, Ciclev10029309m.g, Ciclev10011813m.g, Ciclev10009756m.g, Ciclev10027949m.g, Ciclev10012528m.g, Ciclev10010289m.g, Ciclev10021179m.g, Ciclev10015466m.g, Ciclev10026315m.g, Ciclev10017556m.g, Ciclev10033081m.g, Ciclev10003691m.g, Ciclev10018672m.g, Ciclev10005700m.g, Ciclev10019419m.g, Ciclev10005701m.g, Ciclev10012571m.g

Regulon: Ciclev10017466m.g targets
